MapMan bin: RNA processing > pre-mRNA splicing > spliceosome-associated non-snRNP MOS4-associated complex (MAC) > recruitment to spliceosome
Species: Spirodela polyrhiza
Database: MapMan bin assignment (PLAZA 5.0)
Identifier: 16.2.5.3
Parent bin: RNA processing > pre-mRNA splicing > spliceosome-associated non-snRNP MOS4-associated complex (MAC)
Child terms with annotated genes: RNA processing > pre-mRNA splicing > spliceosome-associated non-snRNP MOS4-associated complex (MAC) > recruitment to spliceosome > arginine methyltransferase (PRMT5/CAU1) (1)

RNA processing > pre-mRNA splicing > spliceosome-associated non-snRNP MOS4-associated complex (MAC) > recruitment to spliceosome > arginine methyltransferase (PRMT5/CAU1) (1):
- Spipo12G0066100
